A KEGG organism pathway
Organism: Imperialibacter roseus (Prokaryotes > Bacteria > Bacteroidota > Imperialibacter)
Derived from the reference map by orthology, which does not show that the pathway is active here.
Only part of this genome's gene assignments is listed here.

[Reactions]
L-Tryptophan => L-Formylkynurenine. L-Tryptophan + Oxygen <=> L-Formylkynurenine (R00678, EC 1.13.11.11). Catalysed by tryptophan 2,3-dioxygenase: RT717_08445.
3-Hydroxy-L-kynurenine => 3-Hydroxyanthranilate. 3-Hydroxy-L-kynurenine + H2O <=> 3-Hydroxyanthranilate + L-Alanine (R02668, EC 3.7.1.3). Catalysed by kynureninase: kynU (RT717_22280).
2-Aminomuconate semialdehyde => 2-Aminomuconate. 2-Aminomuconate semialdehyde + NAD+ + H2O <=> 2-Aminomuconate + H+ + NADH (R03889, EC 1.2.1.32). Catalysed by aminomuconate-semialdehyde/2-hydroxymuconate-6-semialdehyde dehydrogenase: RT717_22255.
3-Hydroxyanthranilate => Cinnavalininate. 2 3-Hydroxyanthranilate + 4 Oxygen <=> Cinnavalininate + 2 Superoxide + 2 Hydrogen peroxide + 2 H+ (R02670, EC 1.11.1.21). Catalysed by catalase-peroxidase: katG (RT717_18890).
Indole-3-acetaldehyde => Indole-3-acetate. Indole-3-acetaldehyde + NAD+ + H2O <=> Indole-3-acetate + NADH + H+ (R02678, EC 1.2.1.3). Catalysed by aldehyde dehydrogenase (NAD+): RT717_25065.
3-Indoleacetonitrile => Indole-3-acetate. 3-Indoleacetonitrile + 2 H2O <=> Indole-3-acetate + Ammonia (R03093, EC 3.5.5.1). Catalysed by nitrilase: RT717_23710.
L-Formylkynurenine => Formylanthranilate. L-Formylkynurenine + H2O <=> Formylanthranilate + L-Alanine (R03936, EC 3.7.1.3). Catalysed by kynureninase: kynU.
L-Kynurenine => Anthranilate. L-Kynurenine + H2O <=> Anthranilate + L-Alanine (R00987, EC 3.7.1.3). Catalysed by kynureninase: kynU.
2-Oxoadipate => Glutaryl-CoA. 2-Oxoadipate + CoA + NAD+ <=> Glutaryl-CoA + CO2 + NADH + H+ (R01933, EC 1.2.1.-). Catalysed by dihydrolipoyl dehydrogenase: RT717_04580, lpdA (RT717_27145), lpdA (RT717_27415).
Acetoacetyl-CoA => Acetyl-CoA. 2 Acetyl-CoA <=> CoA + Acetoacetyl-CoA (R00238, EC 2.3.1.9). Catalysed by acetyl-CoA C-acetyltransferase: RT717_07540.
5-Hydroxyindoleacetaldehyde => 5-Hydroxyindoleacetate. 5-Hydroxyindoleacetaldehyde + NAD+ + H2O <=> 5-Hydroxyindoleacetate + H+ + NADH (R04903, EC 1.2.1.3). Catalysed by aldehyde dehydrogenase (NAD+): RT717_25065.

This pathway is Tryptophan metabolism - Imperialibacter roseus.
KEGG pathway iro00380
Class: Metabolism > Amino acid metabolism
